Lysine degradation - Kineobactrum salinum
KEGG pathway kim00310
Organism: Kineobactrum salinum (Prokaryotes > Bacteria > other Gammaproteobacteria > Kineobactrum)
Genes are placed on KEGG's reference pathway by orthology. The organism may not use every step.
Class: Metabolism > Amino acid metabolism

## Reactions
Glutarate => Glutaryl-CoA. Glutarate + Succinyl-CoA <=> Glutaryl-CoA + Succinate (R13035, EC 2.8.3.-). Catalysed by glutaryl-CoA transferase: G3T16_08185.
Glutaryl-CoA => Crotonoyl-CoA. Glutaryl-CoA + Electron-transferring flavoprotein <=> Crotonoyl-CoA + Reduced electron-transferring flavoprotein + CO2 (R02488, EC 1.3.8.6). Catalysed by glutaryl-CoA dehydrogenase: G3T16_08190.
Crotonoyl-CoA => (S)-3-Hydroxybutanoyl-CoA. (S)-3-Hydroxybutanoyl-CoA <=> Crotonoyl-CoA + H2O (R03026, EC 4.2.1.17). Catalysed by 3-hydroxyacyl-CoA dehydrogenase / enoyl-CoA hydratase / 3-hydroxybutyryl-CoA epimerase: G3T16_01940; 3-hydroxyacyl-CoA dehydrogenase / enoyl-CoA hydratase / 3-hydroxybutyryl-CoA epimerase / enoyl-CoA isomerase: fadB (G3T16_07190).
(S)-3-Hydroxybutanoyl-CoA <=> Acetoacetyl-CoA. (S)-3-Hydroxybutanoyl-CoA + NAD+ <=> Acetoacetyl-CoA + NADH + H+ (R01975, EC 1.1.1.35). Catalysed by 3-hydroxyacyl-CoA dehydrogenase / enoyl-CoA hydratase / 3-hydroxybutyryl-CoA epimerase: G3T16_01940; 3-hydroxyacyl-CoA dehydrogenase / enoyl-CoA hydratase / 3-hydroxybutyryl-CoA epimerase / enoyl-CoA isomerase: fadB.
Acetoacetyl-CoA => Acetyl-CoA. 2 Acetyl-CoA <=> CoA + Acetoacetyl-CoA (R00238, EC 2.3.1.9). Catalysed by acetyl-CoA C-acetyltransferase: G3T16_06045, G3T16_18545, G3T16_19460.
L-Lysine <=> D-Lysine (R00460, EC 5.1.1.10). Catalysed by amino-acid racemase: G3T16_03060.
[Dihydrolipoyllysine-residue succinyltransferase] S-glutaryldihydrolipoyllysine => Glutaryl-CoA. Glutaryl-CoA + Enzyme N6-(dihydrolipoyl)lysine <=> CoA + [Dihydrolipoyllysine-residue succinyltransferase] S-glutaryldihydrolipoyllysine (R02571, EC 2.3.1.61). Catalysed by 2-oxoglutarate dehydrogenase E2 component (dihydrolipoamide succinyltransferase): odhB (G3T16_02160).
Enzyme N6-(dihydrolipoyl)lysine => Enzyme N6-(lipoyl)lysine. Enzyme N6-(dihydrolipoyl)lysine + NAD+ <=> Enzyme N6-(lipoyl)lysine + NADH + H+ (R07618, EC 1.8.1.4). Catalysed by dihydrolipoyl dehydrogenase: G3T16_01000, lpdA (G3T16_02155).
4-Trimethylammoniobutanal => 4-Trimethylammoniobutanoate. 4-Trimethylammoniobutanal + NAD+ + H2O <=> 4-Trimethylammoniobutanoate + NADH + H+ (R03283, EC 1.2.1.3). Catalysed by aldehyde dehydrogenase (NAD+): G3T16_05635, G3T16_06255, G3T16_02670.
